UDP-N-acetyl-alpha-D-glucosamine biosynthesis in Photobacterium ganghwense

Class: Nucleotide-sugar biosynthesis. Proteins placed by automatic annotation (unreviewed entries).

Sub-pathway: UDP-N-acetyl-alpha-D-glucosamine from N-acetyl-alpha-D-glucosamine 1-phosphate
Step 1 of 1: UDP-N-acetylglucosamine diphosphorylase (EC 2.7.7.23); glucosamine-1-phosphate N-acetyltransferase (EC 2.3.1.157). Genes: glmU (ABT57_22410, A0A0J1GZF5)
  N-acetyl-alpha-D-glucosamine 1-phosphate + UTP + H(+) = UDP-N-acetyl-alpha-D-glucosamine + diphosphate [RHEA:13509]
  alpha-D-glucosamine 1-phosphate + acetyl-CoA = N-acetyl-alpha-D-glucosamine 1-phosphate + CoA + H(+) [RHEA:13725]
